# Nucleotide excision repair - Thermosphaera chiliense
KEGG pathway tcs03420
Organism: Thermosphaera chiliense (Prokaryotes > Archaea > Thermoproteota > Thermosphaera)
The steps and any description are KEGG's general ones. This genome's genes are matched to them by orthology.
Only part of this genome's gene assignments is listed here.
Class: Genetic Information Processing > Replication and repair

Nucleotide excision repair (NER) is a mechanism to recognize and repair bulky DNA damage caused by compounds, environmental carcinogens, and exposure to UV-light. In humans hereditary defects in the NER pathway are linked to at least three diseases: xeroderma pigmentosum (XP), Cockayne syndrome (CS), and trichothiodystrophy (TTD). The repair of damaged DNA involves at least 30 polypeptides within two different sub-pathways of NER known as transcription-coupled repair (TCR-NER) and global genome repair (GGR-NER). TCR refers to the expedited repair of lesions located in the actively transcribed strand of genes by RNA polymerase II (RNAP II). In GGR-NER the first step of damage recognition involves XPC-hHR23B complex together with XPE complex (in prokaryotes, uvrAB complex). The following steps of GGR-NER and TCR-NER are similar.

## Genes
pcn (IMZ38_00110): proliferating cell nuclear antigen (pcna) [K04802]
